One subsystem of EMBL GEMs Treponema maltophilum ATCC 51939, a genome-scale metabolic model of Treponema maltophilum ATCC 51939: 5 reactions and 4 genes.
The model file names no subsystems; reactions are grouped by the subsystem or pathway that their identifiers have in BiGG, VMH, KEGG or MetaCyc, so a group may be only a fragment of its pathway.

1. Nicotinate-mononucleotide adenylyltransferase, EC 6.3.5.1
   ATP + Deamino-NAD+ + L-Glutamine + H2O -> AMP + L-Glutamate + H+ + NAD+ + Diphosphate  (cytosol)
   Genes: WP_016525563.1

2. Nicotinamide ribonucleotide phosphohydrolase, EC 3.1.3.5
   H2O + NMN -> Phosphate + N Ribosylnicotinamide C11H15N2O5  (cytosol)
   Genes: WP_016524750.1 or WP_016526324.1

3. Purine nucleoside phosphorylase, EC 2.4.2.1
   Phosphate + N Ribosylnicotinamide C11H15N2O5 <-> H+ + Nicotinamide + Alpha-D-Ribose 1-phosphate  (cytosol)
   Genes: WP_016525740.1

4. Nicotinate D-ribonucleotide synthase (ATP), EC 2.7.1.173
   ATP + Nicotinate D-ribonucleoside -> ADP + H+ + Nicotinate D-ribonucleotide  (cytosol)

5. 5'-nucleotidase, EC 3.1.3.5
   H2O + Nicotinate D-ribonucleotide -> Phosphate + Nicotinate D-ribonucleoside  (cytosol)
   Genes: WP_016524750.1 or WP_016526324.1

Subsystem: NAD Metabolism